Malonyl-CoA biosynthesis in Lichtheimia corymbifera JMRC:FSU:9682

Class: Lipid metabolism. Proteins placed by automatic annotation (unreviewed entries).

Sub-pathway: malonyl-CoA from acetyl-CoA
Step 1 of 1: biotin carboxylase (EC 6.3.4.14); acetyl-CoA carboxylase (EC 6.4.1.2). Genes: LCOR_03359.1 (A0A068RQ97), LCOR_04047.1 (A0A068RSB5)
  N(6)-biotinyl-L-lysyl-[protein] + hydrogencarbonate + ATP = N(6)-carboxybiotinyl-L-lysyl-[protein] + ADP + phosphate + H(+) [RHEA:13501]
  hydrogencarbonate + acetyl-CoA + ATP = malonyl-CoA + ADP + phosphate + H(+) [RHEA:11308]
